EMBL GEMs Pseudophaeobacter arcticus DSM 23566: Exchange and demand reactions
Organism: Pseudophaeobacter arcticus DSM 23566
135 reactions.

Boundary reactions, extracellular space, both ways: D-Glucose; H2O; 2',3'-Cyclic AMP; 2',3'-Cyclic CMP; 2',3'-Cyclic GMP; 2',3'-Cyclic UMP; H+; 2-Phosphoglycolate; 3,4-Dihydroxy-trans-cinnamate; L-Leucine; 3'-AMP; 3'-cmp; 3'-GMP; 3-Methylbutanoic acid; 3'-UMP; 4-Hydroxybenzaldehyde; 4-Hydroxybenzoate; L-Alanine; Chloride; Acetaldehyde; Acetate; Choline; Phosphate; Ammonium; Agmatine; Glycine; L-Threonine; L-Arginine; Cys-Gly; Maltose; N-Acetyl-D-glucosamine(anhydrous)N-Acetylmuramic acid; Fe3+; L-Lysine; Ornithine; L-Aspartate; Arsenite; Arsenate; Potassium; Methanol; Butanol; Butyrate (n-C4:0); Benzaldehyde; Benzoate; Calcium; Choline sulfate; Citrate; Magnesium; Mn2+; Co2+; Zinc; Succinate; Formate; Oxalate; CO2; Coniferol; Cu2+; Cu+; O2; L-Glutamate; Diacetyl; Decanoate (n-C10:0); D-Lactate; Dimethyl sulfide; Dimethyl sulfoxide; Deoxyribose; Phosphoethanolamine KDO(2)-lipid (A); Ethanolamine; Ethanol; H2; Fe2+; Enterochelin; Fe-enterobactin; Formamide; D-Fructose; Sn-Glycero-3-phosphocholine; Reduced glutathione; D-Glucuronate; Glycerol 3-phosphate; Glycine betaine; Glycerol 2-phosphate; Glycerol; Guanine; Hydrogen sulfide; 3-hydroxycinnamic acid; L-Histidine; 4-Hydroxyphenylacetate; Hypoxanthine; Taurine; Indole 3 acetaldehyde; L-Isoleucine; Myo-Inositol; KDO(2)-lipid IV(A); D-Malate; Maltoheptaose; D-Mannose 6-phosphate; L-Methionine; Molybdate; Undecaprenyl diphosphate; NMN; Nitrite; N Ribosylnicotinamide C11H15N2O5; Nitrate; Nitric oxide; Undecaprenyl diphosphate galactose-rhamnose-mannose-abequose-acetyl; Octanoate (n-C8:0); Phenylacetic acid; Phthiocerol dimycocerosate A (Mtb); Propionate (n-C3:0); L-Prolinylglycine; Putrescine; Pyruvate; Sulfate; L-Valine; Spermidine; Urea; D-Ribose; Salmochelin-S4-Fe-III; Salmochelin-S4; Sulfite; Sulfur; D-tartrate; L-tartrate; Thiamin; Toluene; Trehalose; Thiosulfate; Undecaprenyl phosphate; Xanthine.

Boundary reactions, cytosol, leaves the system: 2-Octaprenyl-6-hydroxyphenol; 4-Hydroxy-benzyl alcohol; 5'-deoxyribose; Bis-molybdopterin guanine dinucleotide; Heme O; Lipoate (protein bound); Siroheme.